Protein biosynthesis > organelle machinery > plastidial ribosome biogenesis > small ribosomal subunit proteome > component cS22
Zea mays, MapMan bin assignment (MapMan store resource 537)

Identifier: 17.6.2.3.22
Parent bin: Protein biosynthesis > organelle machinery > plastidial ribosome biogenesis > small ribosomal subunit proteome

Genes assigned to this bin (1):
- LOC100282980 (uncharacterized LOC100282980)
